Serine biosynthesis in Alteracholeplasma palmae J233

Genome GCF_000968055.1 (Mycoplasmota); 1 of 4 orthologous groups present.

- GlyA, Glycine/serine hydroxymethyltransferase (COG0112; EC 2.1.2.1): BN854_RS03470 (WP_026658523.1, 409 aa), BN854_RS07025 (WP_030003838.1, 412 aa)
  (6R)-5,10-methylene-5,6,7,8-tetrahydrofolate + glycine + H2O = (6S)-5,6,7,8-tetrahydrofolate + L-serine
Not found in this genome: SerA (COG0111), SerC (COG1932), SerB (COG0560)
